Tryptophan metabolism in unclassified Lachnospiraceae (metagenomic species pangenome msp_0812)
Subsystem of Gut microbiome atlas model msp_0812, a genome-scale metabolic model of unclassified Lachnospiraceae (metagenomic species pangenome msp_0812). It holds 7 reactions.
The model file names no subsystems; reactions are grouped by the subsystem or pathway that their identifiers have in BiGG, VMH, KEGG or MetaCyc, so a group may be only a fragment of its pathway.

reaction | equation | compartment | EC | gene rule | PMID
rxn00473: L-Tryotophan indole-lyase (deaminating) | H2O + L-Tryptophan → NH3 + Pyruvate + indol | cytosol | 4.1.99.1 | - | -
rxn00729: N-Formylanthranilate amidohydrolase | H2O + Formylanthranilate ⇌ Formate + H+ + Anthranilate | cytosol | 3.5.1.9 | - | -
rxn01437: N-Formyl-L-kynurenine amidohydrolase | H2O + N-Formylkynurenine ⇌ Formate + H+ + L-Kynurenine | cytosol | 3.5.1.9 | - | -
rxn03362: Aryl-formylamine amidohydrolase | H2O + 5-Hydroxy-N-formylkynurenine ⇌ Formate + H+ + 5-Hydroxykynurenine | cytosol | 3.5.1.9 | - | -
rxn01937: Indole-3-acetaldehyde:NAD+ oxidoreductase | H2O + NAD + Indoleacetaldehyde → NADH + 2 H+ + Indoleacetate | cytosol | 1.2.1.3 | - | -
rxn02222: Indole-3-acetamide amidohydrolase | H2O + Indole-3-acetamide → NH3 + Indoleacetate | cytosol | 3.5.1.4 | - | -
rxn03354: 5-Hydroxyindoleacetaldehyde:NAD+ oxidoreductase | H2O + NAD + 5-Hydroxyindoleacetaldehyde → NADH + 2 H+ + 5-Hydroxyindoleacetate | cytosol | 1.2.1.3 | - | -